UMP biosynthesis via de novo pathway in Colocasia esculenta

Class: Pyrimidine metabolism. Proteins placed by automatic annotation (unreviewed entries).

Sub-pathway: (S)-dihydroorotate from bicarbonate
Step 1 of 3: carbamoyl-phosphate synthase (ammonia) (EC 6.3.4.16). Genes: Taro_015890 (A0A843UCG9)
  hydrogencarbonate + NH4(+) + 2 ATP = carbamoyl phosphate + 2 ADP + phosphate + 2 H(+) [RHEA:18029]
Step 2 of 3: aspartate carbamoyltransferase (EC 2.1.3.2). Genes: Taro_022254 (A0A843V7U2)
  carbamoyl phosphate + L-aspartate = N-carbamoyl-L-aspartate + phosphate + H(+) [RHEA:20013]
Step 3 of 3: dihydroorotase (EC 3.5.2.3). Genes: Taro_048436 (A0A843X6I1)
  (S)-dihydroorotate + H2O = N-carbamoyl-L-aspartate + H(+) [RHEA:24296]

Sub-pathway: orotate from (S)-dihydroorotate (quinone route)
Step 1 of 1: dihydroorotate dehydrogenase (quinone) (EC 1.3.5.2). Genes: Taro_004524 (A0A843TIG3)
  (S)-dihydroorotate + a quinone = orotate + a quinol [RHEA:30187]

Sub-pathway: UMP from orotate
Step 2 of 2: orotidine-5'-phosphate decarboxylase (EC 4.1.1.23); orotate phosphoribosyltransferase (EC 2.4.2.10). Genes: Taro_024508 (A0A843VEP5)
  orotidine 5'-phosphate + H(+) = UMP + CO2 [RHEA:11596]
  orotidine 5'-phosphate + diphosphate = orotate + 5-phospho-alpha-D-ribose 1-diphosphate [RHEA:10380]
